sulfoquinovosyl diacylglycerol biosynthesis

Organism: Zea mays HP301
Source: MaizeGDB_E2P2_HP301 E2P2 pathway table (computationally predicted pathway/genome database)

Identifier: PWYQT-4427
Synonyms: SQDG biosynthesis
Pathway class: Fatty Acid and Lipid Biosynthesis
Evidence in the reference record: computational

Summary (from the reference record of this pathway):
Photosynthetic membranes, such as plant chloroplast membranes, need a certain amount of anionic lipids for their proper function. These anionic lipids can be either provided as phospholipids (i.e. phosphatidylglycerol) or sulfolipids (i.e. sulfoquinovosyldiacylglycerol or SQDG). SQDG is also classified as a glycolipid. However the characteristic structure of SQDG is the unique head group constituent sulfoquinovose, which is a derivative of glucose where 6-hydroxy is replaced by sulfonate. The synthesis of SQDG is not crucial under normal growth condition. It only becomes important when phosphate is limited[PMID 9465123]. Under such conditions, the increase of SQDG levels compensates the decrease of phospholipids and ensures a constant proportion of anionic lipids in chloroplast membranes [PMID 14675442].

Reaction steps:
1. UDP-α-D-glucose + sulfite + H+ => UDP-α-D-sulfoquinovopyranose + H2O (EC 3.13.1.1; RXN-1223)
   enzyme: UDP-sulfoquinovose synthase, encoded by Zm00027ab351450
2. UDP-α-D-sulfoquinovopyranose + a 1,2-diacyl-sn-glycerol => a 1,2-diacyl-3-(6-sulfo-α-D-quinovosyl)-sn-glycerol + UDP + H+ (EC 2.4.1; RXN-1224)
   no enzyme is linked to this step in the database

Genes (1): Zm00027ab351450
